A KEGG organism pathway
Organism: Candida albicans (Eukaryotes > Fungi > Ascomycetes > Pichiomycetes)
Derived from the reference map by orthology, which does not show that the pathway is active here.

[Genes]
NGS1 (CAALFM_CR00190WA): Ngs1p [K01207; EC 3.2.1.52]

The pathway described above: beta-Lactam resistance - Candida albicans
KEGG pathway cal01501
Class: Human Diseases > Drug resistance: antimicrobial

The beta-lactam antibiotics are the most widely used group of antibiotics, which exert their effect by interfering with the structural crosslinking of peptidoglycans in bacterial cell walls. Over the past decades, a rapid increase in the number of beta-lactam-resistant clinical isolates is observed. Bacterial resistance to beta-lactam antibiotics can be achieved by any of the following strategies: producing inactivating enzymes called beta-lactamases, altering the beta-lactam targets of penicillin-binding proteins (PBPs), reducing transport of beta-lactams into the periplasmic space via changes in porins, and using the mechanisms for exclusion of beta-lactams by way of efflux pumps. Resistance may result from intrinsic properties of organisms, through gene mutations, and through plasmid- and transposon-specified genes.
